# O-Antigen repeat unit biosynthesis - Corynebacterium guangdongense
KEGG pathway cgf00542
Organism: Corynebacterium guangdongense (Prokaryotes > Bacteria > Actinomycetota > Corynebacterium)
Genes are placed on KEGG's reference pathway by orthology. The organism may not use every step.
Class: Metabolism > Glycan biosynthesis and metabolism

O-antigen is a repetitive glycan polymer synthesized as the most variable part in the lipopolysaccharide (LPS) biosynthesis (map00541). Structural diversity of O-antigen repeat units results from genetic diversity as summarized here for completely sequenced Escherichia coli genomes, many of which are for pathogenic strains.

## Genes
- wecA (CGUA_05485): Decaprenyl-phosphate N-acetylglucosaminephosphotransferase [K02851; EC 2.7.8.33, 2.7.8.35]
